AMP biosynthesis via salvage pathway in Weissella diestrammenae

Class: Purine metabolism. Proteins placed by automatic annotation (unreviewed entries).

Sub-pathway: AMP from ADP
Step 1 of 1: adenylate kinase (EC 2.7.4.3). Genes: adk (H9L19_02730, A0A7G9T6S0)
  AMP + ATP = 2 ADP [RHEA:12973]

Sub-pathway: AMP from adenine
Step 1 of 1: adenine phosphoribosyltransferase (EC 2.4.2.7). Genes: apt (H9L19_00755, A0A7G9T5U2)
  AMP + diphosphate = 5-phospho-alpha-D-ribose 1-diphosphate + adenine [RHEA:16609]
